Tyrosine, Tryptophan, and Phenylalanine Metabolism in Sulfitobacter brevis DSM 11443
Subsystem of EMBL GEMs Sulfitobacter brevis DSM 11443, a genome-scale metabolic model of Sulfitobacter brevis DSM 11443. It holds 20 reactions and 26 genes.
The model file names no subsystems; reactions are grouped by the subsystem or pathway that their identifiers have in BiGG, VMH, KEGG or MetaCyc, so a group may be only a fragment of its pathway.

1. 3-deoxy-D-arabino-heptulosonate 7-phosphate synthetase, EC 2.5.1.54
   D-Erythrose 4-phosphate + H2O + Phosphoenolpyruvate → 2-Dehydro-3-deoxy-D-arabino-heptonate 7-phosphate + Phosphate  (cytosol)
   Genes: WP_093925246.1

2. 3-dehydroquinate synthase, EC 4.2.3.4
   2-Dehydro-3-deoxy-D-arabino-heptonate 7-phosphate → 3-Dehydroquinate + Phosphate  (cytosol)
   Genes: WP_093922555.1 or WP_093924553.1

3. 3-dehydroquinate dehydratase, irreversible, EC 4.2.1.10
   3-Dehydroquinate → 3-Dehydroshikimate + H2O  (cytosol)
   Genes: WP_093925257.1

4. Shikimate dehydrogenase, EC 1.1.1.282
   3-Dehydroshikimate + H+ + Nicotinamide adenine dinucleotide phosphate - reduced ⇌ Nicotinamide adenine dinucleotide phosphate + Shikimate  (cytosol)
   Genes: WP_093923436.1

5. Shikimate kinase, EC 2.7.1.71
   ATP + Shikimate → ADP + H+ + Shikimate 5-phosphate  (cytosol)
   Genes: WP_093922556.1 or WP_093924553.1

6. 3-phosphoshikimate 1-carboxyvinyltransferase, EC 2.5.1.19
   Phosphoenolpyruvate + Shikimate 5-phosphate ⇌ 5-O-(1-Carboxyvinyl)-3-phosphoshikimate + Phosphate  (cytosol)
   Genes: WP_093923157.1

7. Chorismate synthase, EC 4.2.3.5
   5-O-(1-Carboxyvinyl)-3-phosphoshikimate → Chorismate + Phosphate  (cytosol)
   Genes: WP_093923526.1

8. Anthranilate synthase, EC 4.1.3.27
   Chorismate + L-Glutamine → Anthranilate + L-Glutamate + H+ + Pyruvate  (cytosol)
   Genes: WP_093924394.1 and WP_093924397.1

9. Anthranilate phosphoribosyltransferase, EC 2.4.2.18
   Anthranilate + 5-Phospho-alpha-D-ribose 1-diphosphate → Diphosphate + N-(5-Phospho-D-ribosyl)anthranilate  (cytosol)
   Genes: WP_093924393.1

10. Phosphoribosylanthranilate isomerase (irreversible), EC 5.3.1.24
   N-(5-Phospho-D-ribosyl)anthranilate → 1-(2-Carboxyphenylamino)-1-deoxy-D-ribulose 5-phosphate  (cytosol)
   Genes: WP_093923151.1

11. Indole-3-glycerol-phosphate synthase, EC 4.1.1.48
   1-(2-Carboxyphenylamino)-1-deoxy-D-ribulose 5-phosphate + H+ → C'-(3-Indolyl)-glycerol 3-phosphate + CO2 + H2O  (cytosol)

12. Tryptophan synthase (indoleglycerol phosphate), EC 4.2.1.20
   C'-(3-Indolyl)-glycerol 3-phosphate + L-Serine → Glyceraldehyde 3-phosphate + H2O + L-Tryptophan  (cytosol)
   Genes: WP_093923076.1 and WP_093923085.1

13. Tryptophan synthase (indoleglycerol phosphate), EC 4.2.1.20
   C'-(3-Indolyl)-glycerol 3-phosphate → Glyceraldehyde 3-phosphate + Indole  (cytosol)
   Genes: WP_093923076.1

14. Tryptophan synthase (indole), EC 4.2.1.20
   Indole + L-Serine → H2O + L-Tryptophan  (cytosol)
   Genes: WP_093923085.1

15. Phenylalanine transaminase, EC 2.6.1.9
   2-Oxoglutarate + L-Phenylalanine ⇌ L-Glutamate + Phenylpyruvate  (cytosol)
   Genes: WP_093922016.1 or WP_093922857.1 or WP_093922897.1 or WP_093923091.1 or WP_093923363.1 or WP_093923523.1 or WP_093924024.1 or WP_093924131.1 or WP_093924399.1 or WP_093925156.1

16. Tyrosine transaminase, EC 2.6.1.1, 2.6.1.5, 2.6.1.57
   2-Oxoglutarate + L-Tyrosine ⇌ 3-(4-Hydroxyphenyl)pyruvate + L-Glutamate  (cytosol)
   Genes: WP_093922016.1 or WP_093922857.1 or WP_093922897.1 or WP_093923363.1 or WP_093924024.1 or WP_093924131.1 or WP_093924399.1

17. Chorismate mutase, EC 5.4.99.5
   Chorismate → Prephenate  (cytosol)

18. Prephenate dehydrogenase, EC 1.3.1.12
   Nicotinamide adenine dinucleotide + Prephenate → 3-(4-Hydroxyphenyl)pyruvate + CO2 + Nicotinamide adenine dinucleotide - reduced  (cytosol)
   Genes: WP_093922015.1 or WP_093923157.1

19. Prephenate dehydratase, EC 4.2.1.91
   H+ + Prephenate → CO2 + H2O + Phenylpyruvate  (cytosol)
   Genes: WP_093924533.1

20. Indole 3 pyruvate decarboxylase, EC 4.1.1.74
   H+ + Indolepyruvate ⇌ CO2 + Indole 3 acetaldehyde  (cytosol)